TGF-beta receptor signaling in skeletal dysplasias
Organism: Sus scrofa. WikiPathways WP4816.
This pathway was inferred from Homo sapiens pathway WP4816.gpml (WP4816_r137902) with a 96.0% conversion rate.
Classified as: altered transforming growth factor-beta signaling pathway; geleophysic dysplasia; transforming growth factor-beta superfamily mediated signaling pathway; geleophysic dysplasia 3; Loeys-Dietz syndrome; Camurati-Engelmann disease; Loeys-Dietz syndrome 1; Loeys-Dietz syndrome 2

This diagram shows which skeletal dysplasias are caused by abnormalities in in TGF-beta signaling. The diagram is based on pathway: TGF-beta Receptor Signaling (Homo sapiens)

Dotted arrows indicates that a disease is caused by mutation in the respective gene.

The exact role of ADAMTS10 and ADAMTSL2 is currently unknown, they are known to interact with FBN1.

The Transforming growth factor beta (TGFB) signaling pathway is involved in many cellular processes in both the adult organism and the developing embryo including cell growth, cell differentiation, apoptosis, cellular homeostasis and other cellular functions. In spite of the wide range of cellular processes that the TGFB signaling pathway regulates, the process is relatively simple. TGFB superfamily ligands bind to a type II receptor, which recruits and phosphorylates a type I receptor. The type I receptor then phosphorylates receptor-regulated SMADs (R-SMADs) which can now bind the coSMAD SMAD4. R-SMAD/coSMAD complexes accumulate in the nucleus where they act as transcription factors and participate in the regulation of target gene expression. (source: Wikipedia).

Interactions:
- ITGB6 inhibits (LTBP3, LTBP1)
- (LTBP3, LTBP1) inhibits TGFB1
- TGFB1 leads to OMIM:131300 Camurati-Engelmann disease (dashed line)
- THBS1 inhibits (LTBP3, LTBP1)
- LTBP3 leads to OMIM:617809 Geleophysic dysplasia 3 (dashed line)
- (TGFB1, INHBA) leads to TGFBR2 (inhibited by FBN1)
- (TGFB1, INHBA) leads to TGFBR1 (inhibited by FBN1)
- TGFBR1 binds TGFBR2 (inhibited by (FKBP1A, BAMBI))
- FST inhibits INHBA
- NOG inhibits BMP4
- (TGFBR1, TGFBR2) binds (SMAD9, SMAD1, SMAD3, SMAD2, SMAD5) (promoted by ZFYVE9; inhibited by (LEFTY1, LEFTY2 (LEFTY1)); PMID 20621048)
- (SMAD9, SMAD1, SMAD3, SMAD2, SMAD5) leads to Cofactor (promoted by SMAD4; inhibited by SMAD7, SMAD6, MAPK3)
- TGFBR1 leads to OMIM:609192 Loeys-Dietz syndrome 1 (dashed line)
- TGFBR2 leads to OMIM:610168 Loeys-Dietz syndrome 2 (dashed line)
- MIR302A leads to (LEFTY1, LEFTY2 (LEFTY1)) (PMID 20621048)
- ENG binds TGFBR3
- ENG binds TGFBR1
- WNT1 leads to CTNNB1
- CTNNB1 leads to LEF1
- LIF leads to JAK1
- JAK1 leads to STAT3
- SMAD4 leads to OMIM:139210 Myhre syndrome (dashed line)
- TNF leads to MAPK9
- MAPK9 leads to JUN
- JUN leads to FOS
- TFE3 leads to SERPINE1
- IFNG leads to STAT1
- STAT1 leads to SMAD7
- TGFB1 leads to SMAD2
- SMAD2 leads to SMAD6
- SMAD2 leads to SMAD7
- BMP4 leads to SMAD1
- SMAD1 leads to SMAD6
- SMAD1 leads to SMAD7
- TNF leads to NFKB1
- NFKB1 leads to SMAD7
- EGF leads to HRAS
- HRAS leads to MAPK3
- HRAS leads to (TGIF1, SKI, SKIL)
- (TGIF1, SKI, SKIL) inhibits (EP300, CREBBP)

Also drawn, without a connecting line: ADAMTS10; ADAMTSL2; SPP1; ZEB2; RUNX2; RUNX3; FOXH1; ZNF423

Genes and proteins (57): TGFBR3, ZEB2, TGFB1, SMAD9, JAK1, MAPK9, SMAD1, RUNX2, ADAMTSL2, TGIF1, SKI, SMAD4, BMP4, TNF, FST, FKBP1A, SPP1, FBN1, LTBP3, WNT1, TGFBR2, THBS1, LIF, NOG, LEF1, ENG, SMAD6, ADAMTS10, SKIL, ZNF423, MAPK3, RUNX3, TGFBR1, NFKB1, SMAD3, BAMBI, EP300, SERPINE1, INHBA, LTBP1, SMAD2, STAT3, ZFYVE9, IFNG, JUN, SMAD7, FOXH1, HRAS, CTNNB1, FOS, TFE3, EGF, STAT1, CREBBP, SMAD5, ITGB6, LEFTY1

Diagram labels: Ligands; Exact role unknown; Accessory receptor; Repressors; Rsmads; Co-smads; Cofactors; Co-Smads; R-Smads
Notes on components:
- THBS1: there are 5 types of tsp
References:
- Massague J et al. (2000) TGFbeta signaling in growth control, cancer, and heritable disorders. Cell. PMID 11057902
- Massague J (2000) How cells read TGF-beta signals. Nat Rev Mol Cell Biol. PMID 11252892
- Ivey KN et al. (2010) MicroRNAs as regulators of differentiation and cell fate decisions. Cell Stem Cell. PMID 20621048